Organism: Chara braunii
Source: MapMan bin assignment (PLAZA 5.0)

Plastidial (2):
CBR_g21007, CBR_g4494

Endoplasmic reticulum (5):
CBR_g18671 CBR_g19539 CBR_g30644 CBR_g40183 CBR_g41712

Diacylglycerol kinase (4):
CBR_g16863, CBR_g17898, CBR_g46691, CBR_g52053

Lyso-glycerophospholipid acyltransferase (1):
CBR_g30126

MapMan bin: Lipid metabolism > glycerolipid biosynthesis > phosphatidate
Identifier: 5.2.1
Parent bin: Lipid metabolism > glycerolipid biosynthesis
Child terms with annotated genes: Lipid metabolism > glycerolipid biosynthesis > phosphatidate > plastidial phosphatidate biosynthesis (2); Lipid metabolism > glycerolipid biosynthesis > phosphatidate > endoplasmic reticulum phosphatidate biosynthesis (5); Lipid metabolism > glycerolipid biosynthesis > phosphatidate > diacylglycerol kinase (4); Lipid metabolism > glycerolipid biosynthesis > phosphatidate > lyso-glycerophospholipid acyltransferase (1)
